L-tryptophan biosynthesis in Edaphobacter aggregans

Class: Amino-acid biosynthesis. Proteins placed by automatic annotation (unreviewed entries).

Sub-pathway: L-tryptophan from chorismate
Step 1 of 5: anthranilate synthase (EC 4.1.3.27). Genes: trpE (EDE15_1797, A0A428MHA4)
  chorismate + L-glutamine = anthranilate + pyruvate + L-glutamate + H(+) [RHEA:21732]
Step 2 of 5: anthranilate phosphoribosyltransferase (EC 2.4.2.18). Genes: trpD (EDE15_1852, A0A428MHG8)
  N-(5-phospho-beta-D-ribosyl)anthranilate + diphosphate = 5-phospho-alpha-D-ribose 1-diphosphate + anthranilate [RHEA:11768]
Step 3 of 5: phosphoribosylanthranilate isomerase (EC 5.3.1.24). Genes: trpF (EDE15_2091, A0A3R9WGB5)
  N-(5-phospho-beta-D-ribosyl)anthranilate = 1-(2-carboxyphenylamino)-1-deoxy-D-ribulose 5-phosphate [RHEA:21540]
Step 4 of 5: indole-3-glycerol-phosphate synthase (EC 4.1.1.48). Genes: trpC (EDE15_2090, A0A428MIE1)
  1-(2-carboxyphenylamino)-1-deoxy-D-ribulose 5-phosphate + H(+) = (1S,2R)-1-C-(indol-3-yl)glycerol 3-phosphate + CO2 + H2O [RHEA:23476]
Step 5 of 5: tryptophan synthase (EC 4.2.1.20). Genes: trpB (EDE15_2461, A0A428MJ20), trpA (EDE15_2463, A0A428MJ94)
  (1S,2R)-1-C-(indol-3-yl)glycerol 3-phosphate + L-serine = D-glyceraldehyde 3-phosphate + L-tryptophan + H2O [RHEA:10532]
